Cyanoamino acid metabolism - Campylobacter geochelonis
KEGG pathway cgeo00460
Organism: Campylobacter geochelonis (Prokaryotes > Bacteria > Campylobacterota > Campylobacter)
Derived from the reference map by orthology, which does not show that the pathway is active here.
Class: Metabolism > Metabolism of other amino acids

[Reactions]
alpha-Aminopropiononitrile => Alanine. alpha-Aminopropiononitrile + 2 H2O <=> Alanine + Ammonia (R03542, EC 3.5.5.1). Catalysed by nitrilase: CGEO_0530.
gamma-Amino-gamma-cyanobutanoate => Glutamate. gamma-Amino-gamma-cyanobutanoate + 2 H2O <=> Glutamate + Ammonia (R01887, EC 3.5.5.1). Catalysed by nitrilase: CGEO_0530.
L-Asparagine => L-Aspartate. L-Asparagine + H2O <=> L-Aspartate + Ammonia (R00485, EC 3.5.1.1). Catalysed by L-asparaginase: CGEO_0516, ansB (CGEO_1723).
Glycine <=> L-Serine. 5,10-Methylenetetrahydrofolate + Glycine + H2O <=> Tetrahydrofolate + L-Serine (R00945, EC 2.1.2.1). Catalysed by glycine hydroxymethyltransferase: glyA (CGEO_1608).
